L-methionine biosynthesis via salvage pathway in Pseudoblastomonas halimionae

Class: Amino-acid biosynthesis. Proteins placed by automatic annotation (unreviewed entries).

Sub-pathway: S-methyl-5-thio-alpha-D-ribose 1-phosphate from S-methyl-5'-thioadenosine (phosphorylase route)
Step 1 of 1: S-methyl-5'-thioadenosine phosphorylase (EC 2.4.2.28). Genes: mtnP (GRI68_08360, A0A6I4U725)
  S-methyl-5'-thioadenosine + phosphate = 5-(methylsulfanyl)-alpha-D-ribose 1-phosphate + adenine [RHEA:11852]
